Organism: Sphingobacterium psychroaquaticum. Proteins placed by automatic annotation (unreviewed entries).

Sub-pathway: D-xylulose 5-phosphate from L-arabinose (bacterial route)
Step 1 of 3: L-arabinose isomerase (EC 5.3.1.4). Genes: araA (SAMN05660862_1850, A0A1X7JM34)
  beta-L-arabinopyranose = L-ribulose [RHEA:14821]

Pathway: L-arabinose degradation via L-ribulose (carbohydrate degradation) in Sphingobacterium psychroaquaticum.
